7,8-dihydroneopterin triphosphate biosynthesis in Thermodesulfobium narugense DSM 14796

Class: Cofactor biosynthesis. Proteins placed by automatic annotation (unreviewed entries).

Sub-pathway: 7,8-dihydroneopterin triphosphate from GTP
Step 1 of 1: GTP cyclohydrolase I (EC 3.5.4.16). Genes: folE (Thena_1769, M1E967)
  GTP + H2O = 7,8-dihydroneopterin 3'-triphosphate + formate + H(+) [RHEA:17473]
